Quorum sensing - Utexia brackfieldae
KEGG pathway ubr02024
Organism: Utexia brackfieldae (Prokaryotes > Bacteria > other Gammaproteobacteria > Utexia)
Projected from a reference pathway through KEGG orthologs, so not all of it need apply to this organism.
Only part of this genome's gene assignments is listed here.
Class: Cellular Processes > Cellular community - prokaryotes

Quorum sensing (QS) is a regulatory system that allows bacteria to share information about cell density and adjust gene expression accordingly. All QS bacteria produce and release chemical signal molecules called autoinducers (AIs) that increase in concentration as a function of cell density. The most commonly studied AIs belong to one of the following three categories: acylated homoserine lactones, also referred to as AI-1, used by Gram-negative bacteria; peptide signals, used by Gram-positive bacteria; and AI-2, used by both Gram-negative and Gram-positive bacteria. QS can be divided into at least 4 steps: production of AIs by the bacterial cell; release of AIs, either actively or passively, into the surrounding environment; recognition of AIs by specific receptors; and leading to changes in gene regulation once they exceed a threshold concentration. The processes controlled by QS include virulence, competence, conjugation, antibiotic production, motility, sporulation, and biofilm formation.

[Interactions and regulation (reference wiring, genes placed by orthology)]
* crp induces expression of zur.

[Genes]
* ribA (RHO15_08125): GTP cyclohydrolase II [K01497; EC 3.5.4.25]
* RHO15_00045: tagatose 1,6-diphosphate aldolase [K01635; EC 4.1.2.40]
* RHO15_02475: anthranilate synthase component 1 [K01657; EC 4.1.3.27]
* secA (RHO15_01950): preprotein translocase subunit SecA [K03070; EC 7.4.2.8]
* secB (RHO15_02200): preprotein translocase subunit SecB [K03071]
* secE (RHO15_02745): preprotein translocase subunit SecE [K03073]
* secG (RHO15_10350): preprotein translocase subunit SecG [K03075]
* secY (RHO15_02115): preprotein translocase subunit SecY [K03076]
* ffh (RHO15_00135): signal recognition particle subunit SRP54 [K03106; EC 3.6.5.4]
* ftsY (RHO15_01740): fused signal recognition particle receptor [K03110]
* yajC (RHO15_09825): preprotein translocase subunit YajC [K03210]
* yidC (RHO15_00060): YidC/Oxa1 family membrane protein insertase [K03217]
* hfq (RHO15_01590): host factor-I protein [K03666]
* qseC (RHO15_00585): two-component system, OmpR family, sensor histidine kinase QseC [K07645; EC 2.7.13.3]
* zur (RHO15_04250): Fur family transcriptional regulator, zinc uptake regulator [K09823]
* crp (RHO15_01790): CRP/FNR family transcriptional regulator, cyclic AMP receptor protein [K10914]
* ribD (RHO15_03010): diaminohydroxyphosphoribosylaminopyrimidine deaminase / 5-amino-6-(5-phosphoribosylamino)uracil reductase [K11752; EC 3.5.4.26, 1.1.1.193]
